External stimuli response > gravity > sensing and signalling > signalling protein factor (ARG1)
Spirodela polyrhiza, MapMan bin assignment (PLAZA 5.0)

Identifier: 26.3.1.7
Parent bin: External stimuli response > gravity > sensing and signalling

Genes assigned to this bin (3):
- Spipo12G0009200
- Spipo12G0009300
- Spipo18G0036200
